# Pantothenate and CoA biosynthesis - Caldicellulosiruptor bescii
KEGG pathway ate00770
Organism: Caldicellulosiruptor bescii (Prokaryotes > Bacteria > other Bacillota > Caldicellulosiruptor)
Projected from a reference pathway through KEGG orthologs, so not all of it need apply to this organism.
Class: Metabolism > Metabolism of cofactors and vitamins

[Coenzyme A biosynthesis, pantothenate => CoA (module M00120, complete in this genome)]
1. Pantothenate => D-4'-Phosphopantothenate. ATP + Pantothenate <=> ADP + D-4'-Phosphopantothenate (R03018, EC 2.7.1.33). Catalysed by type III pantothenate kinase: Athe_0544.
2. D-4'-Phosphopantothenate => (R)-4'-Phosphopantothenoyl-L-cysteine. CTP + D-4'-Phosphopantothenate + L-Cysteine <=> CMP + Diphosphate + (R)-4'-Phosphopantothenoyl-L-cysteine (R04231, EC 6.3.2.5). Catalysed by phosphopantothenoylcysteine decarboxylase / phosphopantothenate---cysteine ligase: Athe_1037.
3. (R)-4'-Phosphopantothenoyl-L-cysteine => Pantetheine 4'-phosphate. (R)-4'-Phosphopantothenoyl-L-cysteine <=> Pantetheine 4'-phosphate + CO2 (R03269, EC 4.1.1.36). Catalysed by phosphopantothenoylcysteine decarboxylase / phosphopantothenate---cysteine ligase: Athe_1037.
4. Pantetheine 4'-phosphate <=> Dephospho-CoA. ATP + Pantetheine 4'-phosphate <=> Diphosphate + Dephospho-CoA (R03035, EC 2.7.7.3). Catalysed by pantetheine-phosphate adenylyltransferase: Athe_1227.
5. Dephospho-CoA => CoA. ATP + Dephospho-CoA <=> ADP + CoA (R00130, EC 2.7.1.24). Catalysed by dephospho-CoA kinase: Athe_1440.

[Pantothenate biosynthesis, valine/L-aspartate => pantothenate (module M00119, partly present)]
1. L-Valine <=> 3-Methyl-2-oxobutanoic acid. L-Valine + 2-Oxoglutarate <=> 3-Methyl-2-oxobutanoic acid + L-Glutamate (R01214, EC 2.6.1.42). Catalysed by branched-chain amino acid aminotransferase: Athe_0664.
2. 3-Methyl-2-oxobutanoic acid => 2-Dehydropantoate. 5,10-Methylenetetrahydrofolate + 3-Methyl-2-oxobutanoic acid + H2O <=> Tetrahydrofolate + 2-Dehydropantoate (R01226, EC 2.1.2.11). Catalysed by 3-methyl-2-oxobutanoate hydroxymethyltransferase: Athe_1981.
3. 2-Dehydropantoate <=> (R)-Pantoate. Reaction R02472. No gene is listed for this step.
4. New starting compound: L-Aspartate => beta-Alanine. L-Aspartate <=> beta-Alanine + CO2 (R00489, EC 4.1.1.11). Catalysed by aspartate 1-decarboxylase: Athe_1979.
5. (R)-Pantoate + beta-Alanine => Pantothenate. ATP + (R)-Pantoate + beta-Alanine <=> AMP + Diphosphate + Pantothenate (R02473, EC 6.3.2.1). Catalysed by pantoate--beta-alanine ligase: Athe_1980.

[Further reactions]
* Pantetheine 4'-phosphate <=> Dephospho-CoA. Dephospho-CoA + H2O <=> Pantetheine 4'-phosphate + AMP (R03036, EC 3.6.1.9). Catalysed by nucleoside triphosphate diphosphatase: Athe_0647.
* CoA + Apo-[acyl-carrier protein] => Acyl-carrier protein + Adenosine 3',5'-bisphosphate. CoA + Apo-[acyl-carrier protein] <=> Adenosine 3',5'-bisphosphate + Acyl-carrier protein (R01625, EC 2.7.8.7). Catalysed by holo-[acyl-carrier protein] synthase: Athe_1906.
* Pyruvate => (S)-2-Acetolactate. (S)-2-Acetolactate + CO2 <=> 2 Pyruvate (R00226, EC 2.2.1.6). Catalysed by acetolactate synthase I/II/III large subunit: Athe_0502, Athe_0666; acetolactate synthase I/III small subunit: Athe_0503.
* (S)-2-Acetolactate => (R)-2,3-Dihydroxy-3-methylbutanoate. (R)-2,3-Dihydroxy-3-methylbutanoate + NADP+ <=> (S)-2-Acetolactate + NADPH + H+ (R04439, EC 1.1.1.86). Catalysed by ketol-acid reductoisomerase: Athe_0504.
* (R)-2,3-Dihydroxy-3-methylbutanoate => 3-Methyl-2-oxobutanoic acid. (R)-2,3-Dihydroxy-3-methylbutanoate <=> 3-Methyl-2-oxobutanoic acid + H2O (R04441, EC 4.2.1.9). Catalysed by dihydroxy-acid dehydratase: Athe_0665.
* Pantetheine => Pantetheine 4'-phosphate. ATP + Pantetheine <=> ADP + Pantetheine 4'-phosphate (R02971, EC 2.7.1.33). Catalysed by type III pantothenate kinase: Athe_0544.
* N-((R)-Pantothenoyl)-L-cysteine => (R)-4'-Phosphopantothenoyl-L-cysteine. ATP + N-((R)-Pantothenoyl)-L-cysteine <=> ADP + (R)-4'-Phosphopantothenoyl-L-cysteine (R04391, EC 2.7.1.33). Catalysed by type III pantothenate kinase: Athe_0544.

[Modules complete in this genome]
* Valine/isoleucine biosynthesis, pyruvate => valine / 2-oxobutanoate => isoleucine (M00019)
* Coenzyme A biosynthesis, pantothenate => CoA (M00120)
